Alpha-ribazole biosynthesis in Methylocystis heyeri

Class: Nucleoside biosynthesis. Proteins placed by automatic annotation (unreviewed entries).

Sub-pathway: alpha-ribazole from 5,6-dimethylbenzimidazole
Step 1 of 2: nicotinate-nucleotide--dimethylbenzimidazole phosphoribosyltransferase (EC 2.4.2.21). Genes: cobT (H2LOC_011715, A0A6B8KIH1)
  5,6-dimethylbenzimidazole + nicotinate beta-D-ribonucleotide = alpha-ribazole 5'-phosphate + nicotinate + H(+) [RHEA:11196]
